EMBL GEMs Bifidobacterium lemurum DSM 28807: Nucleotide Salvage Pathway
Organism: Bifidobacterium lemurum DSM 28807
61 reactions and 27 genes.
The model file names no subsystems; reactions are grouped by the subsystem or pathway that their identifiers have in BiGG, VMH, KEGG or MetaCyc, so a group may be only a fragment of its pathway.

reaction | equation | compartment | EC | gene rule | PMID
ADA: Adenosine deaminase | Adenosine + H+ + H2O => Inosine + Ammonium | cytosol | 3.5.4.4 | WP_072725940.1 | -
PUNP5: Purine-nucleoside phosphorylase (Inosine) | Inosine + Phosphate <=> Hypoxanthine + Alpha-D-Ribose 1-phosphate | cytosol | 2.4.2.15 | - | -
HXPRT: Hypoxanthine phosphoribosyltransferase (Hypoxanthine) | Hypoxanthine + 5-Phospho-alpha-D-ribose 1-diphosphate => IMP + Diphosphate | cytosol | 2.4.2.8 | WP_072723630.1 | -
PUNP6: Purine-nucleoside phosphorylase (Deoxyinosine) | Deoxyinosine + Phosphate <=> 2-Deoxy-D-ribose 1-phosphate + Hypoxanthine | cytosol | 2.4.2.4 | - | -
PUNP2: Purine-nucleoside phosphorylase (Deoxyadenosine) | Deoxyadenosine + Phosphate <=> 2-Deoxy-D-ribose 1-phosphate + Adenine | cytosol | 2.4.2.1 | - | -
ADPT: Adenine phosphoribosyltransferase | Adenine + 5-Phospho-alpha-D-ribose 1-diphosphate => AMP + Diphosphate | cytosol | 2.4.2.8 | WP_072726042.1 | -
PUNP1: Purine-nucleoside phosphorylase (Adenosine) | Adenosine + Phosphate <=> Adenine + Alpha-D-Ribose 1-phosphate | cytosol | 2.4.2.1 | - | -
PUNP3: Purine-nucleoside phosphorylase (Guanosine) | Guanosine + Phosphate <=> Guanine + Alpha-D-Ribose 1-phosphate | cytosol | 2.4.2.15 | - | -
GUAPRT: Guanine phosphoribosyltransferase | Guanine + 5-Phospho-alpha-D-ribose 1-diphosphate => GMP + Diphosphate | cytosol | 2.4.2.8 | WP_072723630.1 or WP_072726042.1 | -
GK1: Guanylate kinase (GMP:ATP) | ATP + GMP <=> ADP + GDP | cytosol | 2.7.4.8 | WP_072723770.1 or WP_083570256.1 | -
ADK1: Adenylate kinase | AMP + ATP <=> 2 ADP | cytosol | 2.7.4.3 | WP_072724884.1 | -
ADK3: Adentylate kinase (GTP) | AMP + GTP <=> ADP + GDP | cytosol | 2.7.4.4 | WP_072724884.1 | -
ADNK1: Adenosine kinase | Adenosine + ATP => ADP + AMP + H+ | cytosol | 2.7.1.74 | WP_072724884.1 | -
AP4AS: Ap4A synthetase | 2 ATP + H+ => P1,P4-Bis(5'-adenosyl) tetraphosphate + Diphosphate | cytosol | 2.7.7 | WP_072724990.1 | -
AP4AH: Ap4A hydrolase | P1,P4-Bis(5'-adenosyl) tetraphosphate + H2O => 2 ADP + 2 H+ | cytosol | 3.6.1.41 | - | -
ATPHs: ATP amine hydrolysis (spontaneous) | ATP + H+ + H2O => ITP + Ammonium | cytosol | 3.5.4.18 | none (spontaneous) | -
ADK4: Adentylate kinase (ITP) | AMP + ITP <=> ADP + IDP | cytosol | - | WP_072724884.1 | -
NTPP9: Nucleoside triphosphate pyrophosphorylase (itp) | H2O + ITP => H+ + IMP + Diphosphate | cytosol | 3.6.1.8 | WP_072723442.1 | -
CSND: Cytosine deaminase | Cytosine + H+ + H2O => Ammonium + Uracil | cytosol | 3.5.4.1 | WP_083570178.1 | -
UPPRT: Uracil phosphoribosyltransferase | 5-Phospho-alpha-D-ribose 1-diphosphate + Uracil => Diphosphate + UMP | cytosol | 2.4.2.9 | WP_072726980.1 | -
NTD2: 5'-nucleotidase (UMP) | H2O + UMP => Phosphate + Uridine | cytosol | 3.1.3.5 | WP_072723726.1 | -
UMPK: UMP kinase | ATP + UMP <=> ADP + UDP | cytosol | 2.7.4.4 | WP_072726057.1 or WP_072726124.1 | -
CYTK1: Cytidylate kinase (CMP) | ATP + CMP <=> ADP + CDP | cytosol | 2.7.4.25 | WP_072726057.1 | -
DADA: Deoxyadenosine deaminase | Deoxyadenosine + H+ + H2O => Deoxyinosine + Ammonium | cytosol | 3.5.4.4 | WP_072725940.1 | -
GTPH1: GTP diphosphohydrolase | GTP + 2 H2O => GMP + 2 H+ + 2 Phosphate | cytosol | 3.6.1.5 | WP_072725462.1 | -
GTPHs: GTP amine hydrolysis (spontaneous) | GTP + H+ + H2O => Ammonium + XTP | cytosol | - | none (spontaneous) | -
NTPP11: Nucleoside triphosphate pyrophosphorylase (xtp) | H2O + XTP => H+ + Diphosphate + Xanthosine 5'-phosphate | cytosol | 3.6.1.66 | WP_072723442.1 | -
NDPK2: Nucleoside-diphosphate kinase (ATP:UDP) | ATP + UDP <=> ADP + UTP | cytosol | 2.7.4.6 | - | -
NTPP8: Nucleoside triphosphate pyrophosphorylase (utp) | H2O + UTP => H+ + Diphosphate + UMP | cytosol | 3.6.1.8 | WP_072727077.1 | -
RNTR4: Ribonucleoside triphosphate reductase  UTP | Reduced thioredoxin + UTP => DUTP + H2O + Oxidized thioredoxin | cytosol | 1.17.4.2 | WP_072723566.1 or WP_072725843.1 | -
DUTPDP: DUTP diphosphatase | DUTP + H2O => DUMP + H+ + Diphosphate | cytosol | 3.6.1.23 | WP_072725463.1 | -
NTD1: 5'-nucleotidase (dUMP) | DUMP + H2O => Deoxyuridine + Phosphate | cytosol | 3.1.3.89 | WP_072723726.1 | -
DURIK1: Deoxyuridine kinase (ATP:Deoxyuridine) | ATP + Deoxyuridine => ADP + DUMP + H+ | cytosol | 2.7.1.21 | - | -
TMDS: Thymidylate synthase | DUMP + 5,10-Methylenetetrahydrofolate => 7,8-Dihydrofolate + DTMP | cytosol | 2.1.1.45 | WP_072725011.1 | -
DTMPK: DTMP kinase | ATP + DTMP <=> ADP + DTDP | cytosol | 2.7.4.9 | WP_072726263.1 | -
NDPK4: Nucleoside-diphosphate kinase (ATP:dTDP) | ATP + DTDP <=> ADP + DTTP | cytosol | 2.7.4.6 | - | -
NTPP7: Nucleoside triphosphate pyrophosphorylase (dttp) | DTTP + H2O => DTMP + H+ + Diphosphate | cytosol | 3.6.1.19 | WP_072727077.1 | -
NTD5: 5'-nucleotidase (dTMP) | DTMP + H2O => Phosphate + Thymidine | cytosol | 3.1.3.89 | WP_072723726.1 | -
TMDK1: Thymidine kinase (ATP:thymidine) | ATP + Thymidine => ADP + DTMP + H+ | cytosol | 2.7.1.21 | - | -
URIDK2r: Uridylate kinase (dUMP) | ATP + DUMP <=> ADP + DUDP | cytosol | 2.7.4.9 | WP_072726057.1 | -
NDPK6: Nucleoside-diphosphate kinase (ATP:dUDP) | ATP + DUDP <=> ADP + DUTP | cytosol | 2.7.4.6 | - | -
NNATr: Nicotinate-nucleotide adenylyltransferase | ATP + H+ + Nicotinate D-ribonucleotide <=> Deamino-NAD+ + Diphosphate | cytosol | 2.7.7.18 | WP_072723919.1 | -
NTD2pp: 5'-nucleotidase (UMP) | H2O + UMP => Phosphate + Uridine | periplasm | 3.1.3.5 | WP_072726428.1 | -
NTD4: 5'-nucleotidase (CMP) | CMP + H2O => Cytidine + Phosphate | cytosol | 3.1.3.91 | - | -
NTPP2: Nucleoside triphosphate pyrophosphorylase (gtp) | GTP + H2O => GMP + H+ + Diphosphate | cytosol | 3.6.1.8 | WP_072727077.1 | -
NTPP4: Nucleoside triphosphate pyrophosphorylase (ctp) | CTP + H2O => CMP + H+ + Diphosphate | cytosol | 3.6.1.8 | WP_072724452.1 or WP_072724593.1 or WP_072727077.1 | -
NTPP6: Nucleoside triphosphate pyrophosphorylase (atp) | ATP + H2O => AMP + H+ + Diphosphate | cytosol | 3.6.1.8 | WP_072727077.1 | -
NTPTP2: Nucleoside triphosphate tripolyhydrolase | GTP + H2O => Guanosine + Inorganic triphosphate | cytosol | - | WP_072726644.1 | -
RNTR1: Ribonucleoside triphosphate reductase  ATP | ATP + Reduced thioredoxin => DATP + H2O + Oxidized thioredoxin | cytosol | 1.17.4.2 | WP_072723566.1 or WP_072725843.1 | -
NTPP5: Nucleoside triphosphate pyrophosphorylase (datp) | DATP + H2O => DAMP + H+ + Diphosphate | cytosol | 3.6.1.19 | WP_072727077.1 | -
DADK: Deoxyadenylate kinase | ATP + DAMP <=> ADP + DADP | cytosol | 2.7.4.3 | WP_072724884.1 | -
RNTR2: Ribonucleoside triphosphate reductase  GTP | GTP + Reduced thioredoxin => DGTP + H2O + Oxidized thioredoxin | cytosol | 1.17.4.2 | WP_072723566.1 or WP_072725843.1 | -
NDPK5: Nucleoside-diphosphate kinase (ATP:dGDP) | ATP + DGDP <=> ADP + DGTP | cytosol | 2.7.4.6 | - | -
NTPP1: Nucleoside triphosphate pyrophosphorylase (dgtp) | DGTP + H2O => DGMP + H+ + Diphosphate | cytosol | 3.6.1.19 | WP_072727077.1 | -
DGK1: Deoxyguanylate kinase (dGMP:ATP) | ATP + DGMP <=> ADP + DGDP | cytosol | 2.7.4.8 | WP_072723770.1 or WP_083570256.1 | -
NTPTP1: Nucleoside triphosphate tripolyhydrolase | DGTP + H2O => Deoxyguanosine + Inorganic triphosphate | cytosol | 3.1.5.1 | WP_072726644.1 | -
RNTR3: Ribonucleoside triphosphate reductase  CTP | CTP + Reduced thioredoxin => DCTP + H2O + Oxidized thioredoxin | cytosol | 1.17.4.2 | WP_072723566.1 or WP_072725843.1 | -
DCTPD: DCTP deaminase | DCTP + H+ + H2O => DUTP + Ammonium | cytosol | 3.5.4.13 | WP_072725335.1 | -
NTPP3: Nucleoside triphosphate pyrophosphorylase (dctp) | DCTP + H2O => DCMP + H+ + Diphosphate | cytosol | 3.6.1.65 | WP_072724452.1 or WP_072724593.1 or WP_072727077.1 | -
CYTK2: Cytidylate kinase (dCMP) | ATP + DCMP <=> ADP + DCDP | cytosol | 2.7.4.25 | WP_072726057.1 | -
XPPT: Xanthine phosphoribosyltransferase | 5-Phospho-alpha-D-ribose 1-diphosphate + Xanthine => Diphosphate + Xanthosine 5'-phosphate | cytosol | 2.4.2.8 | WP_072726709.1 | -